EMBL GEMs Loktanella hongkongensis DSM 17492: Lysine biosynthesis
Organism: Loktanella hongkongensis DSM 17492
4 reactions and 2 genes.
The model file names no subsystems; reactions are grouped by the subsystem or pathway that their identifiers have in BiGG, VMH, KEGG or MetaCyc, so a group may be only a fragment of its pathway.

1. Dihydrodipicolinate reductase (NADH) reversible (DHDPRx_r), EC 1.3.1.26
   2,3-Dihydrodipicolinate + H+ + NADH <-> NAD+ + 2,3,4,5-Tetrahydrodipicolinate  (cytosol)

2. L-2,3,4,5-tetrahydrodipicolinate N2-acetyltransferase (THPAT), EC 2.3.1.89
   Acetyl-CoA + H2O + 2,3,4,5-Tetrahydrodipicolinate -> CoA + N-Acetyl-L-2-amino-6-oxopimelate  (cytosol)
   Genes: WP_017929745.1

3. E N-acetyl-L,L-diaminopimelate aminotransferase (ADAPAT), EC 2.6.1.-
   L-Glutamate + N-Acetyl-L-2-amino-6-oxopimelate <-> 2-Oxoglutarate + N6-Acetyl-LL-2,6-diaminoheptanedioate  (cytosol)
   Genes: WP_017928208.1

4. N-acetyl-L,L-diaminopimelate deacetylase (DAPDA), EC 3.5.1.47
   H2O + N6-Acetyl-LL-2,6-diaminoheptanedioate <-> LL-2,6-Diaminoheptanedioate + Acetate  (cytosol)

Genes: WP_017928208.1, WP_017929745.1